# Cell cycle organisation > mitosis and meiosis > metaphase to anaphase transition > Anaphase-Promoting Complex/Cyclosome (APC/C)-dependent ubiquitination > regulatory protein (OSD1/UVI4)

Organism: Setaria viridis
Source: MapMan bin assignment (PLAZA 5.0)

Genes assigned to this bin (3):
- LOC117862552 (uncharacterized LOC117862552)
- LOC117859722 (uncharacterized LOC117859722)
- LOC117834642 (protein POLYCHOME)

Identifier: 13.3.3.1.5
Parent bin: Cell cycle organisation > mitosis and meiosis > metaphase to anaphase transition > Anaphase-Promoting Complex/Cyclosome (APC/C)-dependent ubiquitination
